Carbohydrate-active enzymes of one genome, by CAZy family (locus or protein name [GenBank protein]).
Glycoside Hydrolases (GH) in 15 proteins; GlycosylTransferases (GT) in 24 proteins; Carbohydrate Esterases (CE) in 2 proteins; Carbohydrate-Binding Modules (CBM) in 8 proteins

GH3
  QNI18_03995 [WIF95786.1]
GH4
  QNI18_11205 [WIF96207.1]
GH13
  QNI18_05930 (PulA) [WIF96106.1]
  QNI18_06690 (TreC) [WIF94003.1]
GH18
  QNI18_07380 [WIF94127.1]
GH23
  QNI18_09005 [WIF94399.1]
  QNI18_09015 [WIF94401.1]
GH31
  QNI18_11710 [WIF94911.1]
GH38
  QNI18_00815 [WIF95211.1]
GH77
  QNI18_11705 (MalQ) [WIF94910.1]
GH126
  QNI18_06490 [WIF93966.1]
GH133
  QNI18_00115 [WIF95082.1]
GH170
  QNI18_11195 [WIF94811.1]
GT2
  QNI18_06505 [WIF96170.1]
  QNI18_09830 [WIF94554.1]
  QNI18_11315 [WIF94834.1]
  QNI18_05340 [WIF95995.1]
GT4
  QNI18_01380 [WIF95318.1]
  QNI18_05850 [WIF96090.1]
  QNI18_05860 [WIF96092.1]
  QNI18_05835 [WIF96087.1]
  QNI18_05820 [WIF96084.1]
  QNI18_01375 [WIF95317.1]
  QNI18_05865 [WIF96093.1]
GT5
  QNI18_05925 (GlgA) [WIF96105.1]
GT26
  QNI18_01350 [WIF95312.1]
GT27
  QNI18_03955 [WIF95778.1]
GT28
  QNI18_04355 [WIF95851.1]
  QNI18_11470 [WIF94864.1]
  QNI18_00710 [WIF95194.1]
GT35
  QNI18_05960 [WIF96111.1]
  QNI18_11700 [WIF94909.1]
GT51
  QNI18_08685 [WIF94337.1]
GT119
  QNI18_10890 (SpovE) [WIF94752.1]
  QNI18_09145 (RodA) [WIF94426.1]
GTnc
  QNI18_06150 (PseG) [WIF93901.1]
  QNI18_05845 [WIF96089.1]
CE4
  QNI18_07970 (PdaB) [WIF94239.1]
CE9
  QNI18_07415 (NagA) [WIF94134.1]
CBM34+GH13
  QNI18_00140 [WIF95087.1]
CBM48+GH13
  QNI18_05945 (GlgB) [WIF96109.1]
CBM50
  QNI18_02295 (SafA) [WIF96142.1]
  QNI18_00630 [WIF95178.1]
  QNI18_04205 [WIF95826.1]
  QNI18_00640 [WIF95180.1]
  QNI18_05380 [WIF96001.1]
CBM50+CBM50
  QNI18_01325 [WIF95307.1]

Together, these records describe Caminicella sporogenes HV-G.